Organism: Phyllostachys edulis
Source: MapMan bin assignment (PLAZA 5.0)

Polynucleotide phosphorylase (3):
PH02Gene08719 PH02Gene18688 PH02Gene26112

Exoribonuclease (3):
PH02Gene04993, PH02Gene33409, PH02Gene51122

Endoribonuclease (1):
PH02Gene45343

Exo-/endoribonuclease (2):
PH02Gene30683, PH02Gene48479

Endoribonuclease (3):
PH02Gene22522 PH02Gene44509 PH02Gene46991

Exoribonuclease (2):
PH02Gene14978, PH02Gene34201

Endoribonuclease (2):
PH02Gene26462, PH02Gene22668

Endoribonuclease (1):
PH02Gene18356

Endoribonuclease (2):
PH02Gene36931, PH02Gene48545

MapMan bin: RNA processing > organelle machinery > ribonuclease activities
Identifier: 16.11.1
Parent bin: RNA processing > organelle machinery
Child terms with annotated genes: RNA processing > organelle machinery > ribonuclease activities > polynucleotide phosphorylase (PNP) (3); RNA processing > organelle machinery > ribonuclease activities > exoribonuclease (RNase R) (3); RNA processing > organelle machinery > ribonuclease activities > endoribonuclease (RNase E) (1); RNA processing > organelle machinery > ribonuclease activities > exo-/endoribonuclease (RNase J) (2); RNA processing > organelle machinery > ribonuclease activities > endoribonuclease (CSP41) (3); RNA processing > organelle machinery > ribonuclease activities > exoribonuclease (ERIL) (2); RNA processing > organelle machinery > ribonuclease activities > endoribonuclease (MNU) (2); RNA processing > organelle machinery > ribonuclease activities > endoribonuclease (RNC3/4) (1); RNA processing > organelle machinery > ribonuclease activities > endoribonuclease (YbeY) (2)
